N-acetylmuramate degradation in Thermoflexibacter ruber

Class: Amino-sugar metabolism. Proteins placed by automatic annotation (unreviewed entries).

Member: N-acetylmuramic acid 6-phosphate etherase (EC 4.2.1.126). Genes: murQ (SAMN04488541_101131, A0A1I2EUP5)
  N-acetyl-D-muramate 6-phosphate + H2O = N-acetyl-D-glucosamine 6-phosphate + (R)-lactate [RHEA:26410]
